# Arginine and proline metabolism - Flaviflexus ciconiae
KEGG pathway flh00330
Organism: Flaviflexus ciconiae (Prokaryotes > Bacteria > Actinomycetota > Flaviflexus)
Derived from the reference map by orthology, which does not show that the pathway is active here.
Class: Metabolism > Amino acid metabolism

[Proline biosynthesis, glutamate => proline (module M00015, complete in this genome)]
1. L-Glutamate => L-Glutamyl 5-phosphate. ATP + L-Glutamate <=> ADP + L-Glutamyl 5-phosphate (R00239, EC 2.7.2.11). Catalysed by glutamate 5-kinase: EJ997_05010.
2. L-Glutamyl 5-phosphate => L-Glutamate 5-semialdehyde. L-Glutamate 5-semialdehyde + Orthophosphate + NADP+ <=> L-Glutamyl 5-phosphate + NADPH + H+ (R03313, EC 1.2.1.41). Catalysed by glutamate-5-semialdehyde dehydrogenase: EJ997_04975.
3. L-Glutamate 5-semialdehyde <=> (S)-1-Pyrroline-5-carboxylate. L-Glutamate 5-semialdehyde <=> (S)-1-Pyrroline-5-carboxylate + H2O (R03314). Non-enzymatic.
4. (S)-1-Pyrroline-5-carboxylate <=> L-Proline. L-Proline + NADP+ <=> (S)-1-Pyrroline-5-carboxylate + NADPH + H+ (R01251, EC 1.5.1.2). Catalysed by pyrroline-5-carboxylate reductase: proC (EJ997_06170).

[Further reactions]
  L-Arginine <=> Guanidinoacetate. L-Arginine + Glycine <=> L-Ornithine + Guanidinoacetate (R00565, EC 2.1.4.1). Catalysed by glycine amidinotransferase: EJ997_09995.
  (S)-1-Pyrroline-5-carboxylate <=> L-Proline. L-Proline + NAD+ <=> (S)-1-Pyrroline-5-carboxylate + NADH + H+ (R01248, EC 1.5.1.2). Catalysed by pyrroline-5-carboxylate reductase: proC.
  L-Arginine => L-Ornithine. L-Arginine + H2O <=> L-Ornithine + Urea (R00551, EC 3.5.3.1). Catalysed by arginase: EJ997_08255.
  4-Guanidinobutanamide => 4-Guanidinobutanoate. 4-Guanidinobutanamide + H2O <=> 4-Guanidinobutanoate + Ammonia (R03180, EC 3.5.1.4). Catalysed by amidase: EJ997_06555.
  4-Aminobutanoate => 4-Guanidinobutanoate. L-Arginine + 4-Aminobutanoate <=> L-Ornithine + 4-Guanidinobutanoate (R01989, EC 2.1.4.1). Catalysed by glycine amidinotransferase: EJ997_09995.
  Creatinine <=> Creatine. Creatinine + H2O <=> Creatine (R01884, EC 3.5.2.10). Catalysed by creatinine amidohydrolase: EJ997_10005.
  L-1-Pyrroline-3-hydroxy-5-carboxylate => Hydroxyproline. Hydroxyproline + NAD+ <=> L-1-Pyrroline-3-hydroxy-5-carboxylate + NADH + H+ (R03291, EC 1.5.1.2). Catalysed by pyrroline-5-carboxylate reductase: proC.
  L-1-Pyrroline-3-hydroxy-5-carboxylate => Hydroxyproline. Hydroxyproline + NADP+ <=> L-1-Pyrroline-3-hydroxy-5-carboxylate + NADPH + H+ (R03293, EC 1.5.1.2). Catalysed by pyrroline-5-carboxylate reductase: proC.
  L-Ornithine <=> L-Proline. L-Ornithine <=> L-Proline + Ammonia (R00671, EC 4.3.1.12). Catalysed by ornithine cyclodeaminase: EJ997_01405.

[Modules complete in this genome]
  Proline biosynthesis, glutamate => proline (M00015)
